Pathway: Lipoic acid metabolism - Mesomycoplasma ovipneumoniae
KEGG pathway moe00785
Organism: Mesomycoplasma ovipneumoniae (Prokaryotes > Bacteria > Mycoplasmatota > Mesomycoplasma)
The steps and any description are KEGG's general ones. This genome's genes are matched to them by orthology.
Class: Metabolism > Metabolism of cofactors and vitamins

## Pyruvate oxidation, pyruvate => acetyl-CoA (module M00307, complete in this genome)
(1) Pyruvate + Thiamin diphosphate => 2-(alpha-Hydroxyethyl)thiamine diphosphate. Pyruvate + Thiamin diphosphate <=> 2-(alpha-Hydroxyethyl)thiamine diphosphate + CO2 (R00014, EC 1.2.4.1). Catalysed by pyruvate dehydrogenase E1 component subunit alpha: pdhA (NCTC10151_00241); pyruvate dehydrogenase E1 component subunit beta: pdhB (NCTC10151_00240).
(2) 2-(alpha-Hydroxyethyl)thiamine diphosphate + Enzyme N6-(lipoyl)lysine <=> [Dihydrolipoyllysine-residue acetyltransferase] S-acetyldihydrolipoyllysine + Thiamin diphosphate (R03270, EC 1.2.4.1). Catalysed by pyruvate dehydrogenase E1 component subunit alpha: pdhA; pyruvate dehydrogenase E1 component subunit beta: pdhB.
(3) [Dihydrolipoyllysine-residue acetyltransferase] S-acetyldihydrolipoyllysine => Acetyl-CoA + Enzyme N6-(dihydrolipoyl)lysine. Acetyl-CoA + Enzyme N6-(dihydrolipoyl)lysine <=> CoA + [Dihydrolipoyllysine-residue acetyltransferase] S-acetyldihydrolipoyllysine (R02569, EC 2.3.1.12). Catalysed by pyruvate dehydrogenase E2 component (dihydrolipoyllysine-residue acetyltransferase): pdhC_1 (NCTC10151_00364).
* Alternative to steps 1-3: Pyruvate => Acetyl-CoA. Pyruvate + CoA + NAD+ <=> Acetyl-CoA + CO2 + NADH + H+ (R00209, EC 1.2.1.104). Catalysed by pyruvate dehydrogenase E1 component subunit alpha: pdhA; pyruvate dehydrogenase E1 component subunit beta: pdhB; dihydrolipoyl dehydrogenase: trxB_2 (NCTC10151_00132), pdhC_2 (NCTC10151_00365); pyruvate dehydrogenase E2 component (dihydrolipoyllysine-residue acetyltransferase): pdhC_1.
(4) Enzyme N6-(dihydrolipoyl)lysine <=> Enzyme N6-(lipoyl)lysine. Enzyme N6-(dihydrolipoyl)lysine + NAD+ <=> Enzyme N6-(lipoyl)lysine + NADH + H+ (R07618, EC 1.8.1.4). Catalysed by dihydrolipoyl dehydrogenase: trxB_2, pdhC_2.

## Further reactions
* Dihydrolipoylprotein <=> Lipoylprotein. Dihydrolipoylprotein + NAD+ <=> Lipoylprotein + NADH + H+ (R03815, EC 1.8.1.4). Catalysed by dihydrolipoyl dehydrogenase: trxB_2, pdhC_2.
* (R)-Lipoate => Lipoyl-AMP. ATP + (R)-Lipoate <=> Diphosphate + Lipoyl-AMP (R07770, EC 6.3.1.20). Catalysed by lipoate---protein ligase: lplA_1 (NCTC10151_00155), lplA_2 (NCTC10151_00646).
* Octanoic acid => [Lipoyl-carrier protein E2]-N6-octanoyl-L-lysine. ATP + Octanoic acid + Lipoyl-carrier protein E2 <=> [Lipoyl-carrier protein E2]-N6-octanoyl-L-lysine + AMP + Diphosphate (R12429, EC 6.3.1.20). Catalysed by lipoate---protein ligase: lplA_1, lplA_2.
* (R)-Lipoate => Lipoylprotein. ATP + (R)-Lipoate + Glycine cleavage system H <=> Lipoylprotein + AMP + Diphosphate (R12433, EC 6.3.1.20). Catalysed by lipoate---protein ligase: lplA_1, lplA_2.
* Dihydrolipoate => Dihydrolipoyl-AMP. ATP + Dihydrolipoate <=> Dihydrolipoyl-AMP + Diphosphate (R12434). Catalysed by lipoate---protein ligase: lplA_1, lplA_2.
* (R)-Lipoate => Enzyme N6-(lipoyl)lysine. ATP + (R)-Lipoate + Lipoyl-carrier protein E2 <=> Enzyme N6-(lipoyl)lysine + AMP + Diphosphate (R12449, EC 6.3.1.20). Catalysed by lipoate---protein ligase: lplA_1, lplA_2.

## Compounds on the reference map, across all species
CO2; Ammonia; Pyruvate; Acetyl-CoA; 2-Oxoglutarate; Glycine; Thiamin diphosphate; Succinyl-CoA; Tetrahydrofolate; 3-Methyl-2-oxobutanoic acid; 5,10-Methylenetetrahydrofolate; 4-Methyl-2-oxopentanoate; 2-Oxoadipate; Glutaryl-CoA; 2-Methylpropanoyl-CoA; (S)-3-Methyl-2-oxopentanoic acid; [Protein]-S8-aminomethyldihydrolipoyllysine; Octanoyl-CoA; Lipoylprotein; Dihydrolipoate; 3-Methylbutanoyl-CoA; Dihydrolipoylprotein; 2-(alpha-Hydroxyethyl)thiamine diphosphate; 3-Carboxy-1-hydroxypropyl-ThPP; Octanoyl-[acp]; [Dihydrolipoyllysine-residue succinyltransferase] S-glutaryldihydrolipoyllysine; Octanoic acid; Enzyme N6-(lipoyl)lysine; Enzyme N6-(dihydrolipoyl)lysine; 3-Methyl-1-hydroxybutyl-ThPP; [Dihydrolipoyllysine-residue (2-methylpropanoyl)transferase] S-(3-methylbutanoyl)dihydrolipoyllysine; 2-Methyl-1-hydroxypropyl-ThPP; [Dihydrolipoyllysine-residue (2-methylpropanoyl)transferase] S-(2-methylpropanoyl)dihydrolipoyllysine; 2-Methyl-1-hydroxybutyl-ThPP; [Dihydrolipoyllysine-residue (2-methylpropanoyl)transferase] S-(2-methylbutanoyl)dihydrolipoyllysine; (S)-2-Methylbutanoyl-CoA; Lipoyl-AMP; (R)-Lipoate; [Dihydrolipoyllysine-residue succinyltransferase] S-succinyldihydrolipoyllysine; [Dihydrolipoyllysine-residue acetyltransferase] S-acetyldihydrolipoyllysine; [Glycine cleavage system H]-N6-octanoyl-L-lysine; [Lipoyl-carrier protein E2]-N6-octanoyl-L-lysine; Dihydrolipoyl-AMP; 4-Carboxy-1-hydroxybutyryl-ThPP

## Modules complete in this genome
* Pyruvate oxidation, pyruvate => acetyl-CoA (M00307)

## Related pathways
* Citrate cycle (TCA cycle); Glycine, serine and threonine metabolism; Valine, leucine and isoleucine degradation; Pyruvate metabolism
